Amino acid metabolism > biosynthesis > shikimate family > shikimate pathway > 3-dehydroquinate synthase
Phyllostachys edulis, MapMan bin assignment (PLAZA 5.0)

Identifier: 4.1.5.1.2
Parent bin: Amino acid metabolism > biosynthesis > shikimate family > shikimate pathway

Genes assigned to this bin (2):
- PH02Gene05106
- PH02Gene14660
